Organism: Trifolium pratense
Source: MapMan bin assignment (PLAZA 5.0)

Genes assigned to this bin (19):
TPR.G29513, TPR.G33367, TPR.G36450, TPR.G12509, TPR.G32638, TPR.G22734, TPR.G5975, TPR.G2012, TPR.G22735, TPR.G14292, TPR.G22825, TPR.G36513, TPR.G36514, TPR.G13534, TPR.G31900, TPR.G22733, TPR.G3818, TPR.G28170, TPR.G7046

MapMan bin: Solute transport > carrier-mediated transport > OPT family > oligopeptide transporter (OPT)
Identifier: 24.2.10.2
Parent bin: Solute transport > carrier-mediated transport > OPT family
